Cholinergic synapse - Arvicanthis niloticus (African grass rat)
KEGG pathway anu04725
Organism: Arvicanthis niloticus (African grass rat) (Eukaryotes > Animals > Mammals > Rodents)
Derived from the reference map by orthology, which does not show that the pathway is active here.
Class: Organismal Systems > Nervous system

Interactions and regulation (reference wiring, genes placed by orthology):
  Calcium cation activates Prkca/Prkcb/Prkcg.
  Acetylcholine activates Chrm2, Chrm4, Chrna7, Chrm1/Chrm3/Chrm5, Chrm5, Chrm3, Chrm1 and Chrna7 group (Chrna7, Chrna4, Chrnb2, Chrna3, Chrnb4, Chrna6).
  Chrm2 activates Gnai2 group (Gnai2, Gnai3, Gnai1, Gnao1, Gnb1, Gnb2, Gnb3, Gnb4, Gnb5, Gng2, Gng3, Gng4, Gng5, Gng7, Gng8, Gng10, Gng11, Gng12, Gng14, Gng13, Gngt1, Gngt2, 117696108 [GNG5], 117709797 [GNG13], 117702509 [GNGT2]).
  Gnai2 group inhibits Cacna1a/Cacna1b.
  Chrm4 activates Gnai2 group.
  Chrm1 activates Gnaq/Gna11.
  Gnaq/Gna11 activates Plcb4 group (Plcb4, Plcb1, Plcb2, Plcb3).
  Plcb4 group activates D-myo-Inositol 1,4,5-trisphosphate and Diacylglycerol.
  Diacylglycerol activates Prkca/Prkcb/Prkcg.
  D-myo-Inositol 1,4,5-trisphosphate activates Itpr1/Itpr2/Itpr3.
  Chrm3 activates Gnaq/Gna11.
  Chrm5 activates Gnaq/Gna11.
  Gnai2 group activates Kcnj3/Kcnj6 and Pik3cg/Pik3r5/Pik3r6.
  Gnai2 group inhibits Adcy1 group (Adcy1, Adcy2, Adcy3, Adcy4, Adcy5, Adcy6, Adcy7, Adcy8, Adcy9).
  Pik3cg/Pik3r5/Pik3r6 indirectly activates Hras/Kras/Nras.
  Hras/Kras/Nras indirectly activates Map2k1.
  Map2k1 activates Mapk3/Mapk1 by phosphorylation.
  Mapk3/Mapk1 activates Fos.
  Adcy1 group activates 3',5'-Cyclic AMP.
  3',5'-Cyclic AMP activates Prkacb/Prkaca.
  Prkacb/Prkaca activates Sodium cation/Calcium cation.
  Prkacb/Prkaca activates Adcy1 group.
  Prkacb/Prkaca indirectly activates Mapk3/Mapk1.
  Sodium cation/Calcium cation activates Camk2g group (Camk2g, Camk2d, Camk2b, Camk2a, Camk4) and Fyn.
  Fyn activates Pik3cb group (Pik3cb, Pik3ca, Pik3cd, Pik3r3, Pik3r2, Pik3r1).
  Pik3cb group activates Akt1/Akt2/Akt3 by phosphorylation.
  Akt1/Akt2/Akt3 activates Bcl2.
  Camk2g group indirectly activates Mapk3/Mapk1.
  Mapk3/Mapk1 indirectly activates Creb1 group (Creb1, Atf4, Creb3l3, Creb3l1, Creb3l4, Creb3, Creb3l2, Creb5).
  Chrna7 group activates Jak2.
  Jak2 activates Pik3cb group.

Genes:
  Chat (117706056): choline O-acetyltransferase [K00623; EC 2.3.1.6]
  Pik3cb (117693421): phosphatidylinositol 4,5-bisphosphate 3-kinase catalytic subunit beta isoform [K00922; EC 2.7.1.153]
  Pik3ca (117706649): phosphatidylinositol 4,5-bisphosphate 3-kinase catalytic subunit alpha isoform [K00922; EC 2.7.1.153]
  Pik3cd (117708986): phosphatidylinositol 4,5-bisphosphate 3-kinase catalytic subunit delta isoform isoform X1 [K00922; EC 2.7.1.153]
  Ache (117698235): acetylcholinesterase isoform X1 [K01049; EC 3.1.1.7]
  Ache (143437944): acetylcholinesterase isoform X1 [K01049; EC 3.1.1.7]
  Bcl2 (117716348): apoptosis regulator Bcl-2 isoform X1 [K02161]
  Pik3r3 (117708961): phosphatidylinositol 3-kinase regulatory subunit gamma isoform X1 [K02649]
  Pik3r2 (117721973): phosphatidylinositol 3-kinase regulatory subunit beta isoform X1 [K02649]
  Pik3r1 (117723761): phosphatidylinositol 3-kinase regulatory subunit alpha isoform X2 [K02649]
  Prkca (117709948): protein kinase C alpha type isoform X1 [K02677; EC 2.7.11.13]
  Hras (117706664): GTPase HRas isoform X1 [K02833]
  Chrm1 (117720523): muscarinic acetylcholine receptor M1 [K04129]
  Chrm2 (117720320): muscarinic acetylcholine receptor M2 [K04130]
  Chrm3 (117714391): muscarinic acetylcholine receptor M3 [K04131]
  Chrm4 (117704181): muscarinic acetylcholine receptor M4 [K04132]
  Chrm5 (117704121): muscarinic acetylcholine receptor M5 [K04133]
  Cacna1a (117722924): voltage-dependent P/Q-type calcium channel subunit alpha-1A [K04344]
  Prkacb (117706647): cAMP-dependent protein kinase catalytic subunit beta isoform X1 [K04345; EC 2.7.11.11]
  Prkaca (117723055): cAMP-dependent protein kinase catalytic subunit alpha isoform X2 [K04345; EC 2.7.11.11]
  Gng12 (117715105): guanine nucleotide-binding protein G(I)/G(S)/G(O) subunit gamma-12 [K04347]
  Gng14 (117723254): putative guanine nucleotide-binding protein G(I)/G(S)/G(O) subunit gamma-14 [K04347]
  Map2k1 (117699009): dual specificity mitogen-activated protein kinase kinase 1 [K04368; EC 2.7.12.2]
  Map2k1 (143439404): dual specificity mitogen-activated protein kinase kinase 1 [K04368; EC 2.7.12.2]
  Mapk3 (117693439): mitogen-activated protein kinase 3 [K04371; EC 2.7.11.24]
  Mapk1 (117717711): mitogen-activated protein kinase 1 [K04371; EC 2.7.11.24]
  Atf4 (117719125): cyclic AMP-dependent transcription factor ATF-4 [K04374]
  Fos (117697448): proto-oncogene c-Fos [K04379]
  Fos (143436951): protein c-Fos [K04379]
  Jak2 (117713084): tyrosine-protein kinase JAK2 [K04447; EC 2.7.10.2]
  Akt1 (117697536): RAC-alpha serine/threonine-protein kinase isoform X1 [K04456; EC 2.7.11.1]
  Akt2 (117706636): RAC-beta serine/threonine-protein kinase isoform X1 [K04456; EC 2.7.11.1]
  Akt3 (117721481): RAC-gamma serine/threonine-protein kinase isoform X1 [K04456; EC 2.7.11.1]
  Akt1 (143436721): RAC-alpha serine/threonine-protein kinase [K04456; EC 2.7.11.1]
  Camk2g (117705311): calcium/calmodulin-dependent protein kinase type II subunit gamma isoform X1 [K04515; EC 2.7.11.17]
  Camk2d (117707719): calcium/calmodulin-dependent protein kinase type II subunit delta isoform X1 [K04515; EC 2.7.11.17]
  Camk2b (117713012): calcium/calmodulin-dependent protein kinase type II subunit beta isoform X1 [K04515; EC 2.7.11.17]
  Camk2a (117719604): calcium/calmodulin-dependent protein kinase type II subunit alpha isoform X1 [K04515; EC 2.7.11.17]
  Gnao1 (117722995): guanine nucleotide-binding protein G(o) subunit alpha isoform X1 [K04534]
  Gnb1 (117708200): guanine nucleotide-binding protein G(I)/G(S)/G(T) subunit beta-1 [K04536]
  Gnb2 (117698102): guanine nucleotide-binding protein G(I)/G(S)/G(T) subunit beta-2 [K04537]
  Gnb4 (117706580): guanine nucleotide-binding protein subunit beta-4 [K04538]
  Gnb5 (117712557): guanine nucleotide-binding protein subunit beta-5 [K04539]
  Gng3 (117715090): guanine nucleotide-binding protein G(I)/G(S)/G(O) subunit gamma-3 [K04540]
  Gng4 (117713460): guanine nucleotide-binding protein G(I)/G(S)/G(O) subunit gamma-4 [K04541]
  117696108: guanine nucleotide-binding protein G(I)/G(S)/G(O) subunit gamma-5-like [K04542]
  Gng5 (117706732): guanine nucleotide-binding protein G(I)/G(S)/G(O) subunit gamma-5 [K04542]
  Gng7 (117696807): guanine nucleotide-binding protein G(I)/G(S)/G(O) subunit gamma-7 [K04543]
  Gng7 (143435810): guanine nucleotide-binding protein G(I)/G(S)/G(O) subunit gamma-7 [K04543]
  Gng8 (117700356): guanine nucleotide-binding protein G(I)/G(S)/G(O) subunit gamma-8 [K04544]
  Gng10 (117708609): guanine nucleotide-binding protein G(I)/G(S)/G(O) subunit gamma-10 [K04545]
  Gng11 (117720362): guanine nucleotide-binding protein G(I)/G(S)/G(O) subunit gamma-11 [K04546]
  117709797: guanine nucleotide-binding protein G(I)/G(S)/G(O) subunit gamma-13 [K04547]
  Gng13 (117710798): guanine nucleotide-binding protein G(I)/G(S)/G(O) subunit gamma-13 [K04547]
  Gngt1 (117720345): guanine nucleotide-binding protein G(T) subunit gamma-T1 [K04548]
  117702509: guanine nucleotide-binding protein G(I)/G(S)/G(O) subunit gamma-T2 [K04549]
  Gngt2 (117709843): guanine nucleotide-binding protein G(I)/G(S)/G(O) subunit gamma-T2 [K04549]
  Gnai2 (117693315): guanine nucleotide-binding protein G(i) subunit alpha-2 [K04630]
  Gnai3 (117706851): guanine nucleotide-binding protein G(i) subunit alpha [K04630]
  Gnai1 (117720623): guanine nucleotide-binding protein G(i) subunit alpha-1 [K04630]
  Gnaq (117705469): guanine nucleotide-binding protein G(q) subunit alpha [K04634]
  Gna11 (117696350): guanine nucleotide-binding protein subunit alpha-11 [K04635]
  Gna11 (143435772): guanine nucleotide-binding protein subunit alpha-11 [K04635]
  Chrna3 (143439236): nicotinic acetylcholine receptor alpha-3 [K04805]
  Chrna4 (117704491): nicotinic acetylcholine receptor alpha-4 [K04806]
  Chrna6 (117721458): nicotinic acetylcholine receptor alpha-6 [K04808]
  Chrna7 (117694663): neuronal acetylcholine receptor subunit alpha-7 [K04809]
  Chrnb2 (117706898): nicotinic acetylcholine receptor beta-2 [K04813]
  Chrnb4 (143439238): nicotinic acetylcholine receptor beta-4 [K04815]
  Cacna1b (117710818): voltage-dependent N-type calcium channel subunit alpha-1B isoform X1 [K04849]
  Cacna1c (117715086): voltage-dependent L-type calcium channel subunit alpha-1C [K04850]
  Cacna1d (117705045): voltage-dependent L-type calcium channel subunit alpha-1D isoform X1 [K04851]
  Cacna1f (117695376): voltage-dependent L-type calcium channel subunit alpha-1F isoform X1 [K04853]
  Cacna1s (117716104): voltage-dependent L-type calcium channel subunit alpha-1S isoform X1 [K04857]
  Kcnq1 (117712161): potassium voltage-gated channel KQT-like subfamily member 1 [K04926]
  Kcnq2 (117703295): potassium voltage-gated channel KQT-like subfamily member 2 [K04927]
  Kcnq3 (117719377): potassium voltage-gated channel KQT-like subfamily member 3 [K04928]
  Kcnq4 (117709070): potassium voltage-gated channel KQT-like subfamily member 4 [K04929]
  Kcnq5 (117722343): potassium voltage-gated channel KQT-like subfamily member 5 [K04930]
  Itpr1 (117714720): inositol 1,4,5-trisphosphate-gated calcium channel ITPR1 [K04958]
  Itpr2 (117714743): inositol 1,4,5-trisphosphate-gated calcium channel ITPR2 [K04959]
  Itpr3 (117724336): inositol 1,4,5-trisphosphate-gated calcium channel ITPR3 isoform X1 [K04960]
  Kcnj2 (117711609): potassium inwardly-rectifying channel subfamily J member 2 [K04996]
  Kcnj3 (117704347): potassium inwardly-rectifying channel subfamily J member 3 [K04997]
  Kcnj6 (117717506): potassium inwardly-rectifying channel subfamily J member 6 [K05000]
  Kcnj12 (117710464): potassium inwardly-rectifying channel subfamily J member 12/18 [K05005]
  Kcnj14 (117706702): potassium inwardly-rectifying channel subfamily J member 14 [K05007]
  Fyn (117724160): tyrosine-protein kinase Fyn isoform X1 [K05703; EC 2.7.10.2]
  Plcb4 (117703017): 1-phosphatidylinositol 4,5-bisphosphate phosphodiesterase beta-4 isoform X8 [K05858; EC 3.1.4.11]
  Plcb1 (117703351): LOW QUALITY PROTEIN: 1-phosphatidylinositol 4,5-bisphosphate phosphodiesterase beta-1 [K05858; EC 3.1.4.11]
  Plcb2 (117703529): 1-phosphatidylinositol 4,5-bisphosphate phosphodiesterase beta-2 isoform X2 [K05858; EC 3.1.4.11]
  Plcb3 (117712005): 1-phosphatidylinositol 4,5-bisphosphate phosphodiesterase beta-3 isoform X1 [K05858; EC 3.1.4.11]
  Camk4 (117720132): calcium/calmodulin-dependent protein kinase type IV [K05869; EC 2.7.11.17]
  Creb1 (117705049): cyclic AMP-responsive element-binding protein 1 isoform X1 [K05870]
  Gnb3 (117715413): guanine nucleotide-binding protein G(I)/G(S)/G(T) subunit beta-3 [K07825]
  Gng2 (117705975): guanine nucleotide-binding protein G(I)/G(S)/G(O) subunit gamma-2 [K07826]
  Kras (117714902): GTPase KRas isoform X1 [K07827]
  Nras (117706966): GTPase NRas [K07828]
  Adcy1 (117712590): adenylate cyclase type 1 isoform X1 [K08041; EC 4.6.1.1]
  Adcy2 (117723703): adenylate cyclase type 2 [K08042; EC 4.6.1.1]
  Adcy3 (117716811): adenylate cyclase type 3 isoform X1 [K08043; EC 4.6.1.1]
  Adcy4 (117704978): adenylate cyclase type 4 isoform X1 [K08044; EC 4.6.1.1]
  Adcy5 (117717749): adenylate cyclase type 5 [K08045; EC 4.6.1.1]
  Adcy6 (117718589): adenylate cyclase type 6 [K08046; EC 4.6.1.1]
  Adcy7 (117723273): adenylate cyclase type 7 [K08047; EC 4.6.1.1]
  Adcy8 (117718712): adenylate cyclase type 8 isoform X1 [K08048; EC 4.6.1.1]
  Adcy9 (117710708): adenylate cyclase type 9 [K08049; EC 4.6.1.1]
  Creb5 (117720600): cyclic AMP-responsive element-binding protein 5 isoform X1 [K09047]
  Creb3l3 (117696466): cyclic AMP-responsive element-binding protein 3-like protein 3 [K09048]
  Creb3l1 (117704442): cyclic AMP-responsive element-binding protein 3-like protein 1 [K09048]
  Creb3l4 (117707799): cyclic AMP-responsive element-binding protein 3-like protein 4 isoform X1 [K09048]
  Creb3 (117709015): cyclic AMP-responsive element-binding protein 3 [K09048]
  Creb3l2 (117720532): cyclic AMP-responsive element-binding protein 3-like protein 2 isoform X1 [K09048]
  Creb3l3 (143435805): cyclic AMP-responsive element-binding protein 3-like protein 3 [K09048]
  Slc5a7 (117722672): high affinity choline transporter 1 [K14387]
  Slc18a3 (117706057): vesicular acetylcholine transporter [K14636]
  Prkcb (117717067): protein kinase C beta type isoform X1 [K19662; EC 2.7.11.13]
  Prkcg (117701003): protein kinase C gamma type isoform X1 [K19663; EC 2.7.11.13]
  Prkcg (143440904): protein kinase C gamma type [K19663; EC 2.7.11.13]
  Pik3cg (117717042): phosphatidylinositol 4,5-bisphosphate 3-kinase catalytic subunit gamma isoform [K21289; EC 2.7.1.153]
  Pik3r5 (117710932): phosphoinositide 3-kinase regulatory subunit 5 isoform X1 [K21290]
  Pik3r6 (117711243): phosphoinositide 3-kinase regulatory subunit 6 isoform X1 [K21290]
